Organism: Christiangramia forsetii KT0803, genome GCF_000060345.1 (Bacteroidota); 11 of 12 orthologous groups of one pathway present.

- ArgA, N-acetylglutamate synthase (COG1246; EC 2.3.1.1): GFO_RS03030 (WP_011708551.1, 161 aa), GFO_RS03575 (WP_011708668.1, 153 aa), GFO_RS17265 (WP_011709869.1, 313 aa)
  L-glutamate + acetyl-CoA = N-acetyl-L-glutamate + CoA + H(+)
- ArgB, N-acetylglutamate kinase (COG0548; EC 2.7.2.8): GFO_RS09880 (WP_011709969.1, 259 aa)
  N-acetyl-L-glutamate + ATP = N-acetyl-L-glutamyl 5-phosphate + ADP
- ArgC, N-acetyl-gamma-glutamylphosphate reductase (COG0002; EC 1.2.1.38): GFO_RS09905 (WP_011709974.1, 321 aa)
  N-acetyl-L-glutamate 5-semialdehyde + phosphate + NADP(+) = N-acetyl-L-glutamyl 5-phosphate + NADPH + H(+)
- ArgD, Acetylornithine aminotransferase (COG0160; EC 2.6.1.11): GFO_RS08140 (WP_011709615.1, 994 aa), GFO_RS10220 (WP_011710041.1, 435 aa)
  N(2)-acetyl-L-ornithine + 2-oxoglutarate = N-acetyl-L-glutamate 5-semialdehyde + L-glutamate
- ArgD, Acetylornithine aminotransferase (COG4992; EC 2.6.1.11;EC 2.6.1.17): GFO_RS03660 (WP_011708684.1, 393 aa), GFO_RS08855 (WP_011709764.1, 427 aa), GFO_RS09895 (WP_011709972.1, 374 aa)
  N(2)-acetyl-L-ornithine + 2-oxoglutarate = N-acetyl-L-glutamate 5-semialdehyde + L-glutamate; N-succinyl-(2S,6S)-2,6-diaminopimelate + 2-oxoglutarate = (S)-2-succinylamino-6-oxoheptanedioate + L-glutamate
- ArgE, Acetylornithine deacetylase (COG0624; EC 3.5.1.16): GFO_RS00280 (WP_011707984.1, 462 aa), GFO_RS09875 (WP_041250337.1, 355 aa)
  N(2)-acetyl-L-ornithine + H2O = L-ornithine + acetate
- CarA, Carbamoylphosphate synthase small subunit (COG0505; EC 6.3.5.5): GFO_RS13250 (WP_011710669.1, 370 aa)
  hydrogencarbonate + L-glutamine + 2 ATP + H2O = carbamoyl phosphate + L-glutamate + 2 ADP + phosphate + 2 H(+)
- CarB, Carbamoylphosphate synthase large subunit (COG0458; EC 6.3.5.5): GFO_RS04365 (WP_011708826.1, 358 aa), GFO_RS05045 (WP_011708967.1, 950 aa)
  hydrogencarbonate + L-glutamine + 2 ATP + H2O = carbamoyl phosphate + L-glutamate + 2 ADP + phosphate + 2 H(+)
- ArgF, Ornithine carbamoyltransferase (COG0078; EC 2.1.3.3): GFO_RS09890 (WP_011709971.1, 315 aa)
  carbamoyl phosphate + L-ornithine = L-citrulline + phosphate + H(+)
- ArgG, Argininosuccinate synthase (COG0137; EC 6.3.4.5): GFO_RS09910 (WP_011709975.1, 395 aa)
  L-citrulline + L-aspartate + ATP = 2-(N(omega)-L-arginino)succinate + AMP + diphosphate + H(+)
- ArgH, Argininosuccinate lyase (COG0165; EC 4.3.2.1): GFO_RS09870 (WP_011709967.1, 429 aa)
  2-(N(omega)-L-arginino)succinate = fumarate + L-arginine
Not found in this genome: ArgJ (COG1364)

Pathway or system: Arginine biosynthesis.
